Fatty acid biosynthesis in Aquisalibacillus elongatus

Class: Lipid metabolism. Proteins placed by automatic annotation (unreviewed entries).

Member: beta-ketoacyl-[acyl-carrier-protein] synthase III (EC 2.3.1.180); branched-chain beta-ketoacyl-[acyl-carrier-protein] synthase (EC 2.3.1.300). Genes: fabH (EDC24_2089, A0A3N5B4R1)
  malonyl-[ACP] + acetyl-CoA + H(+) = 3-oxobutanoyl-[ACP] + CO2 + CoA [RHEA:12080]
  2-methylpropanoyl-CoA + malonyl-[ACP] + H(+) = 4-methyl-3-oxopentanoyl-[ACP] + CO2 + CoA [RHEA:42268]
  butanoyl-CoA + malonyl-[ACP] + H(+) = 3-oxohexanoyl-[ACP] + CO2 + CoA [RHEA:42248]
  3-methylbutanoyl-CoA + malonyl-[ACP] + H(+) = 5-methyl-3-oxohexanoyl-[ACP] + CO2 + CoA [RHEA:42272]
  hexanoyl-CoA + malonyl-[ACP] + H(+) = 3-oxooctanoyl-[ACP] + CO2 + CoA [RHEA:42256]
  propanoyl-CoA + malonyl-[ACP] + H(+) = 3-oxopentanoyl-[ACP] + CO2 + CoA [RHEA:42244]
  (2S)-2-methylbutanoyl-CoA + malonyl-[ACP] + H(+) = (4S)-4-methyl-3-oxohexanoyl-[ACP] + CO2 + CoA [RHEA:42276]
  heptanoyl-CoA + malonyl-[ACP] + H(+) = 3-oxononanoyl-[ACP] + CO2 + CoA [RHEA:42260]
  pentanoyl-CoA + malonyl-[ACP] + H(+) = 3-oxoheptanoyl-[ACP] + CO2 + CoA [RHEA:42252]
Member: 3-oxoacyl-[acyl-carrier-protein] reductase (EC 1.1.1.100). Genes: EDC24_0914 (A0A3N5BEZ0)
  a (3R)-hydroxyacyl-[ACP] + NADP(+) = a 3-oxoacyl-[ACP] + NADPH + H(+) [RHEA:17397]
Member: beta-ketoacyl-[acyl-carrier-protein] synthase I (EC 2.3.1.41); beta-ketoacyl-[acyl-carrier-protein] synthase II (EC 2.3.1.179). Genes: EDC24_2090 (A0A3N5B9E8)
  a fatty acyl-[ACP] + malonyl-[ACP] + H(+) = a 3-oxoacyl-[ACP] + holo-[ACP] + CO2 [RHEA:22836]
  (9Z)-hexadecenoyl-[ACP] + malonyl-[ACP] + H(+) = 3-oxo-(11Z)-octadecenoyl-[ACP] + holo-[ACP] + CO2 [RHEA:55040]
Other members. Genes: EDC24_0547 (A0A3N5BDV4), acpP (EDC24_0913, A0A3N5BE87)
